L-lysine biosynthesis via DAP pathway in Streptococcus equinus ATCC 700338

Class: Amino-acid biosynthesis. Proteins placed by automatic annotation (unreviewed entries).

Sub-pathway: (S)-tetrahydrodipicolinate from L-aspartate
Step 1 of 4: aspartate kinase (EC 2.7.2.4). Genes: lysC (HMPREF9319_0262, E0PBN9)
  L-aspartate + ATP = 4-phospho-L-aspartate + ADP [RHEA:23776]
Step 2 of 4: aspartate-semialdehyde dehydrogenase (EC 1.2.1.11). Genes: asd (HMPREF9319_0978, E0PDQ5)
  L-aspartate 4-semialdehyde + phosphate + NADP(+) = 4-phospho-L-aspartate + NADPH + H(+) [RHEA:24284]
Step 3 of 4: 4-hydroxy-tetrahydrodipicolinate synthase (EC 4.3.3.7). Genes: dapA (HMPREF9319_0977, E0PDQ4), dapA (HMPREF9319_1934, E0PGN0)
  L-aspartate 4-semialdehyde + pyruvate = (2S,4S)-4-hydroxy-2,3,4,5-tetrahydrodipicolinate + H2O + H(+) [RHEA:34171]
Step 4 of 4: 4-hydroxy-tetrahydrodipicolinate reductase (EC 1.17.1.8). Genes: dapB (HMPREF9319_1204, E0PED1)
  (S)-2,3,4,5-tetrahydrodipicolinate + NAD(+) + H2O = (2S,4S)-4-hydroxy-2,3,4,5-tetrahydrodipicolinate + NADH + H(+) [RHEA:35323]
  (S)-2,3,4,5-tetrahydrodipicolinate + NADP(+) + H2O = (2S,4S)-4-hydroxy-2,3,4,5-tetrahydrodipicolinate + NADPH + H(+) [RHEA:35331]

Sub-pathway: LL-2,6-diaminopimelate from (S)-tetrahydrodipicolinate (acetylase route)
Step 1 of 3: tetrahydrodipicolinate N-acetyltransferase (EC 2.3.1.89). Genes: dapD (HMPREF9319_1914, E0PGL0)
  (S)-2,3,4,5-tetrahydrodipicolinate + acetyl-CoA + H2O = L-2-acetamido-6-oxoheptanedioate + CoA [RHEA:13085]
Step 3 of 3: N-acetyldiaminopimelate deacetylase (EC 3.5.1.47). Genes: hipO2 (HMPREF9319_1913, E0PGK9)
  N-acetyl-(2S,6S)-2,6-diaminopimelate + H2O = (2S,6S)-2,6-diaminopimelate + acetate [RHEA:20405]
